MapMan bin: Nutrient uptake > metal homeostasis > copper > regulation > copper homeostasis co-regulator (KIN17)
Species: Eragrostis curvula
Database: MapMan bin assignment (PLAZA 5.0)
Identifier: 25.4.3.1.2
Parent bin: Nutrient uptake > metal homeostasis > copper > regulation

Genes assigned to this bin (1):
- EJB05_25280
